A KEGG organism pathway
Organism: Apis florea (little honeybee) (Eukaryotes > Animals > Insects > Hymenoptera)
The steps and any description are KEGG's general ones. This genome's genes are matched to them by orthology.

Reactions:
  Imidazole-4-acetaldehyde => Imidazole-4-acetate. Imidazole-4-acetaldehyde + NAD+ + H2O <=> Imidazole-4-acetate + NADH + H+ (R04065, EC 1.2.1.3). Catalysed by aldehyde dehydrogenase (NAD+): Aldh (100867971), 100864187; aldehyde dehydrogenase family 7 member A1: Aldh7A1 (100863802).
  Carnosine => L-Histidine. Carnosine + H2O <=> beta-Alanine + L-Histidine (R01166, EC 3.4.13.18). Catalysed by cytosolic nonspecific dipeptidase: Cndp2 (100871423).
  L-Histidine => Histamine. L-Histidine <=> Histamine + CO2 (R01167, EC 4.1.1.22). Catalysed by histidine decarboxylase: Hdc (100868626).
  Methylimidazole acetaldehyde => Methylimidazoleacetic acid. Methylimidazole acetaldehyde + NAD+ + H2O <=> Methylimidazoleacetic acid + NADH + H+ (R04996, EC 1.2.1.5). Catalysed by aldehyde dehydrogenase (NAD(P)+): Aldh-III (100868513).
  Carnosine => beta-Alanyl-N(pi)-methyl-L-histidine. S-Adenosyl-L-methionine + Carnosine <=> S-Adenosyl-L-homocysteine + beta-Alanyl-N(pi)-methyl-L-histidine (R02144, EC 2.1.1.22). Catalysed by carnosine N-methyltransferase: LOC100863693 (100863693).

Compounds on the reference map, across all species:
L-Glutamate; 2-Oxoglutarate; L-Aspartate; 5-Phospho-alpha-D-ribose 1-diphosphate; L-Histidine; Carnosine; Histamine; N-Formimino-L-glutamate; Urocanate; L-Histidinol; N-Formyl-L-aspartate; N-Formyl-L-glutamate; L-Histidinol phosphate; N(pi)-Methyl-L-histidine; beta-Alanyl-N(pi)-methyl-L-histidine; 3-(Imidazol-4-yl)-2-oxopropyl phosphate; L-Histidinal; 1-(5-Phospho-D-ribosyl)-ATP; Phosphoribosyl-AMP; Imidazole-4-acetate; Imidazol-5-yl-pyruvate; N-Formimino-L-aspartate; 4-Imidazolone-5-propanoate; 1-(5-Phosphoribosyl)imidazole-4-acetate; D-erythro-1-(Imidazol-4-yl)glycerol 3-phosphate; 1-(5'-Phosphoribosyl)-5-amino-4-imidazolecarboxamide; 5-(5-Phospho-D-ribosylaminoformimino)-1-(5-phosphoribosyl)-imidazole-4-carboxamide; N-(5'-Phospho-D-1'-ribulosylformimino)-5-amino-1-(5''-phospho-D-ribosyl)-4-imidazolecarboxamide; N-Methylhistamine; Imidazole-4-acetaldehyde; (1-Ribosylimidazole)-4-acetate; 4-Imidazolone-5-acetate; 4-(beta-Acetylaminoethyl)imidazole; Hydantoin-5-propionate; Imidazole lactate; Ergothioneine; Thiourocanic acid; 4-Oxoglutaramate; Hercynine; Methylimidazole acetaldehyde; Methylimidazoleacetic acid; N-Carbamyl-L-glutamate; Isoglutamine; Formylisoglutamine; Dihydrourocanate; S-(Hercyn-2-yl)-L-cysteine S-oxide; gamma-L-Glutamyl-S-(hercyn-2-yl)-L-cysteine S-oxide

The pathway described above: Histidine metabolism - Apis florea (little honeybee)
KEGG pathway aflr00340
Class: Metabolism > Amino acid metabolism

Related pathways:
  Pentose phosphate pathway; Purine metabolism; Alanine, aspartate and glutamate metabolism
